Organism: Solanum tuberosum. PlantSEED functional roles with their genes and reactions; genes were assigned by protein similarity to curated Arabidopsis enzymes.

Anthranilate synthase, aminase component (EC 4.1.3.27)
  genes: PGSC0003DMP400034626, PGSC0003DMP400007426
  L-Glutamine + Chorismate => Pyruvate + L-Glutamate + H+ + Anthranilate
Anthranilate phosphoribosyltransferase (EC 2.4.2.18)
  genes: PGSC0003DMP400047047
  Anthranilate + PRPP => PPi + N-5-phosphoribosyl-anthranilate
Phosphoribosylanthranilate isomerase (EC 5.3.1.24)
  genes: PGSC0003DMP400014867, PGSC0003DMP400018099
  N-5-phosphoribosyl-anthranilate <=> 1-(2-carboxyphenylamino)-1-deoxyribulose 5-phosphate
Indole-3-glycerol phosphate synthase (EC 4.1.1.48)
  genes: PGSC0003DMP400026583
  H+ + 1-(2-carboxyphenylamino)-1-deoxyribulose 5-phosphate => H2O + CO2 + Indoleglycerol phosphate
Tryptophan synthase beta chain (EC 4.2.1.20)
  genes: PGSC0003DMP400019982, PGSC0003DMP400025345, PGSC0003DMP400001967
  L-Serine + indol => H2O + L-Tryptophan

PlantSEED subsystem: Tryptophan metabolism.
Class: Amino acids
MetaCyc pathways covered: L-tryptophan biosynthesis